# Cell division > DNA replication

Organism: Zea mays
Source: MapMan bin assignment (MapMan store resource 537)

Cell division > DNA replication > preinitiation (36):
LOC100279753, LOC100216891, LOC100276597, LOC542206, LOC100193296, LOC100501077, Zm00001d034087, LOC542079, LOC100284755, Zm00001d022214, LOC541937, LOC542751, LOC542738, LOC100193866, LOC100274350, LOC103641720, LOC103504718, LOC541938, LOC100191474, LOC100274219, LOC100304310, LOC100280350, LOC100381789, LOC100281587, LOC103638085,
LOC100273978, Zm00001d046390, LOC100382678, LOC100383139, LOC100279308, LOC541939, LOC103652203, LOC100280492, LOC100383008, Zm00001d026393, LOC542504

Cell division > DNA replication > initiation (13):
- LOC100193079 (uncharacterized LOC100193079)
- LOC100216554 (BRCT domain-containing protein)
- LOC100279993 (uncharacterized LOC100279993)
- LOC100280623 (uncharacterized LOC100280623)
- LOC100280879 (TTN10)
- LOC100283372 (uncharacterized LOC100283372)
- LOC100285950 (TTN10)
- LOC100383027 (cell division cycle 45)
- LOC103634545 (uncharacterized LOC103634545)
- LOC103635777 (probable DNA helicase MCM8)
- Zm00001d007227
- Zm00001d010541
- Zm00001d044661

Cell division > DNA replication > elongation (53):
- LOC100191506 (uncharacterized LOC100191506)
- LOC100191752 (putative DNA primase large subunit)
- LOC100193357 (uncharacterized LOC100193357)
- LOC100194009 (uncharacterized LOC100194009)
- LOC100194011 (DNA-directed DNA polymerases)
- LOC100216703 (replication factor C subunit 3)
- LOC100272286 (uncharacterized LOC100272286)
- LOC100273584 (Replication protein A DNA-binding subunit)
- LOC100279971 (uncharacterized LOC100279971)
- LOC100280534 (delta DNA polymerase)
- LOC100280690 (DNA polymerase epsilon subunit 2)
- LOC100280726 (uncharacterized LOC100280726)
- LOC100282197 (replication factor C subunit 2)
- LOC100282638 (polymerase delta 4)
- LOC100282678 (uncharacterized LOC100282678)
- LOC100282897 (uncharacterized LOC100282897)
- LOC100283481 (uncharacterized LOC100283481)
- LOC100285013 (OB-fold nucleic acid binding domain containing protein)
- LOC100285427 (uncharacterized LOC100285427)
- LOC100285903 (OB-fold nucleic acid binding domain containing protein)
- LOC100382167 (DNA polymerase delta small subunit)
- LOC100383373 (Replication protein A 70 kDa DNA-binding subunit A)
- LOC100384853 (uncharacterized LOC100384853)
- LOC103625817 (replication factor C subunit 5)
- LOC103627197 (DNA polymerase epsilon catalytic subunit A)
- LOC103627452 (replication protein A 32 kDa subunit B)
- LOC103631463 (DNA primase small subunit)
- LOC103642307 (uncharacterized LOC103642307)
- LOC103642327 (uncharacterized LOC103642327)
- LOC103644394 (uncharacterized LOC103644394)
- LOC103648088 (replication factor C subunit 1)
- LOC103652193 (uncharacterized LOC103652193)
- LOC103654581 (DNA polymerase delta catalytic subunit)
- LOC542357 (proliferating cell nuclear antigen 2)
- LOC542425 (proliferating cell nuclear antigen 1)
- Zm00001d005854
- Zm00001d009575
- Zm00001d012722
- Zm00001d020034
- Zm00001d020997
- Zm00001d021234
- Zm00001d028061
- Zm00001d030017
- Zm00001d031750
- Zm00001d039554
- Zm00001d041196
- Zm00001d045626
- Zm00001d047405
- Zm00001d047406
- Zm00001d047408
- Zm00001d050611
- Zm00001d051613
- Zm00001d052730

Cell division > DNA replication > maturation (8):
LOC100216620, LOC100275043, LOC100383660, LOC100383890, LOC103626668, LOC103640768, LOC103648427, LOC732817

Cell division > DNA replication > telomere replication (18):
- LOC100191403 (uncharacterized LOC100191403)
- LOC100273602 (uncharacterized LOC100273602)
- LOC100273977 (uncharacterized LOC100273977)
- LOC100278468 (uncharacterized LOC100278468)
- LOC100285101 (OB-fold nucleic acid binding domain containing protein)
- LOC100304248 (uncharacterized LOC100304248)
- LOC100382037 (uncharacterized LOC100382037)
- LOC100382581 (uncharacterized LOC100382581)
- LOC100383302 (uncharacterized LOC100383302)
- LOC103625700 (TRF-like 10)
- LOC103625712 (TRF-like 10)
- LOC103626481 (uncharacterized LOC103626481)
- LOC542426 (initiator binding protein)
- LOC542534 (initiator-binding protein 2)
- LOC542591 (terminal acidic SANT 1)
- LOC732781 (telomerase reverse transcriptase catalytic subunit)
- Zm00001d013827
- Zm00001d025679

Cell division > DNA replication > organelle machinery (35):
LOC103629647, LOC103642101, LOC100281219, LOC100285516, LOC100384162, LOC100283612, LOC100283480, LOC732814, LOC103638270, LOC103627634, LOC100283943, LOC100382343, LOC100274237, Zm00001d045747, LOC100282454, LOC100276246, LOC100285521, LOC100276540, LOC100285474, Zm00001d006718, Zm00001d042348, LOC100502189, WHY1, LOC100278261, LOC100282426,
LOC100384790, Zm00001d030757, LOC103625778, LOC103631377, LOC100192759, LOC103641202, LOC100280411, LOC100191367, LOC103642174, LOC100286229

Identifier: 13.1
Parent bin: Cell division
Child terms with annotated genes: Cell division > DNA replication > preinitiation (36); Cell division > DNA replication > initiation (13); Cell division > DNA replication > elongation (53); Cell division > DNA replication > maturation (8); Cell division > DNA replication > telomere replication (18); Cell division > DNA replication > organelle machinery (35)
